A KEGG organism pathway
Organism: Nasibacterium caprae ZY210820
Genes are placed on KEGG's reference pathway by orthology. The organism may not use every step.
Only part of this genome's gene assignments is listed here.

[Reactions]
N-Acetyl-alpha-D-glucosamine 1-phosphate => UDP-N-acetyl-alpha-D-glucosamine. UTP + N-Acetyl-alpha-D-glucosamine 1-phosphate <=> Diphosphate + UDP-N-acetyl-alpha-D-glucosamine (R00416, EC 2.7.7.23). Catalysed by bifunctional UDP-N-acetylglucosamine pyrophosphorylase / glucosamine-1-phosphate N-acetyltransferase: glmU (LU301_00925).

Name of this pathway: O-Antigen nucleotide sugar biosynthesis - Nasibacterium caprae ZY210820
KEGG pathway ncap00541
Class: Metabolism > Glycan biosynthesis and metabolism
